Isopentenyl diphosphate biosynthesis via DXP pathway in Phaeodactylum tricornutum

Class: Isoprenoid biosynthesis. Proteins placed by automatic annotation (unreviewed entries).

Sub-pathway: isopentenyl diphosphate from 1-deoxy-D-xylulose 5-phosphate
Step 1 of 6: 1-deoxy-D-xylulose-5-phosphate reductoisomerase (EC 1.1.1.267). Genes: DXR (B2KJ91)
  2-C-methyl-D-erythritol 4-phosphate + NADP(+) = 1-deoxy-D-xylulose 5-phosphate + NADPH + H(+) [RHEA:13717]
